Triacylglycerol biosynthesis in Crassostrea virginica

Class: Glycerolipid metabolism. Proteins placed by automatic annotation (unreviewed entries).

Member: diacylglycerol O-acyltransferase (EC 2.3.1.20); long-chain-alcohol O-fatty-acyltransferase (EC 2.3.1.75). Genes: LOC111103965 (A0A8B8AP84)
  an acyl-CoA + a 1,2-diacyl-sn-glycerol = a triacyl-sn-glycerol + CoA [RHEA:10868]
  a long chain fatty alcohol + a fatty acyl-CoA = a long-chain alcohol wax ester + CoA [RHEA:38443]
